Pathway: Streptomycin biosynthesis - Pseudomonas alloputida
KEGG pathway pald00521
Organism: Pseudomonas alloputida (Prokaryotes > Bacteria > other Gammaproteobacteria > Pseudomonas)
Projected from a reference pathway through KEGG orthologs, so not all of it need apply to this organism.
Class: Metabolism > Biosynthesis of other secondary metabolites

Streptomycin is an aminocyclitol-aminoglycoside antibiotic produced by Streptomyces griseus. Streptomycin consists of aminocyclitol (streptidine), 6-deoxyhexose (streptose), and N-methyl-L-glucosamine moieties, which are formed by independent biosynthetic pathways. All of the moieties are derived from D-glucose. The streptidine moiety is synthesized via myo-inositol, which is then oxidized at C-1 and transaminated to give scyllo-inosamine. After phosphorylation, the compound is transamidinated by arginine. The same procedure is repeated at the C-3 position. The streptose moiety is made from D-glucose via a dTDP-glucose pathway. The exact biosynthetic route for the N-methyl-L-glucosamine moiety is unknown, though the biosynthetic gene cluster have been proposed.

dTDP-L-Rha biosynthesis, Glc-1P => dTDP-L-Rha (module M00793, complete in this genome):
Step 1: D-Glucose 1-phosphate => dTDP-glucose. dTTP + D-Glucose 1-phosphate <=> Diphosphate + dTDP-glucose (R02328, EC 2.7.7.24). Catalysed by glucose-1-phosphate thymidylyltransferase: rfbA (LU682_021960).
Step 2: dTDP-glucose => dTDP-4-oxo-6-deoxy-D-glucose. dTDP-glucose <=> dTDP-4-oxo-6-deoxy-D-glucose + H2O (R06513, EC 4.2.1.46). Catalysed by dTDP-glucose 4,6-dehydratase: rfbB (LU682_021950).
Step 3: dTDP-4-oxo-6-deoxy-D-glucose <=> dTDP-4-dehydro-beta-L-rhamnose (R06514, EC 5.1.3.13). Catalysed by dTDP-4-dehydrorhamnose 3,5-epimerase: rfbC (LU682_001185), rfbC (LU682_021965).
Step 4: dTDP-4-dehydro-beta-L-rhamnose => dTDP-L-rhamnose. dTDP-L-rhamnose + NADP+ <=> dTDP-4-dehydro-beta-L-rhamnose + NADPH + H+ (R02777, EC 1.1.1.133). Catalysed by dTDP-4-dehydrorhamnose reductase: LU682_002555, rfbD (LU682_021955).

Further reactions:
* D-Glucose 1-phosphate <=> D-Glucose 6-phosphate (R08639, EC 5.4.2.2). Catalysed by phosphoglucomutase: pgm (LU682_012115); phosphomannomutase / phosphoglucomutase: LU682_029035, LU682_022000.
* 1D-myo-Inositol 3-phosphate => myo-Inositol. 1D-myo-Inositol 3-phosphate + H2O <=> myo-Inositol + Orthophosphate (R01187, EC 3.1.3.25). Catalysed by myo-inositol-1(or 4)-monophosphatase: suhB (LU682_004510).
* D-Glucose => D-Glucose 6-phosphate. ATP + D-Glucose <=> ADP + D-Glucose 6-phosphate (R00299, EC 2.7.1.2). Catalysed by glucokinase: LU682_005365.

Compounds on the reference map, across all species:
D-Glucose; D-Glucose 6-phosphate; D-Glucose 1-phosphate; myo-Inositol; Streptomycin; dTDP-4-dehydro-beta-L-rhamnose; 2,4,6/3,5-Pentahydroxycyclohexanone; dTDP-glucose; Streptidine 6-phosphate; Streptomycin 6-phosphate; 1-Amino-1-deoxy-scyllo-inositol; Dihydrostreptomycin 6-phosphate; 1-Amino-1-deoxy-scyllo-inositol 4-phosphate; 1-Guanidino-1-deoxy-scyllo-inositol 4-phosphate; 1D-1-Guanidino-3-amino-1,3-dideoxy-scyllo-inositol; dTDP-L-rhamnose; dTDP-L-dihydrostreptose; 1D-myo-Inositol 3-phosphate; 1-Guanidino-1-deoxy-scyllo-inositol; 1D-1-Guanidino-1-deoxy-3-dehydro-scyllo-inositol; O-(1->4)-alpha-L-Dihydrostreptosyl-streptidine 6-phosphate; NDP-N-methyl-L-glucosamine; N1-Amidinostreptamine 6-phosphate; dTDP-4-oxo-6-deoxy-D-glucose

Modules complete in this genome:
* dTDP-L-Rha biosynthesis, Glc-1P => dTDP-L-Rha (M00793)

Related pathways:
* Polyketide sugar unit biosynthesis
